# Valine, leucine and isoleucine biosynthesis - Mixta intestinalis
KEGG pathway mint00290
Organism: Mixta intestinalis (Prokaryotes > Bacteria > Enterobacteria > Mixta)
Genes are placed on KEGG's reference pathway by orthology. The organism may not use every step.
Class: Metabolism > Amino acid metabolism

Valine/isoleucine biosynthesis, pyruvate => valine / 2-oxobutanoate => isoleucine (module M00019, complete in this genome):
(1) Pyruvate => (S)-2-Acetolactate. (S)-2-Acetolactate + CO2 <=> 2 Pyruvate (R00226, EC 2.2.1.6). Catalysed by acetolactate synthase I/II/III large subunit: ilvG (C7M51_03231), ilvI (C7M51_00014), budB (C7M51_03460), ilvB (C7M51_02640); acetolactate synthase I/III small subunit: ilvH (C7M51_00015); acetolactate synthase II small subunit: ilvM (C7M51_03230).
(2) (S)-2-Acetolactate <=> 3-Hydroxy-3-methyl-2-oxobutanoic acid (R05071, EC 1.1.1.86). Catalysed by ketol-acid reductoisomerase: ilvC (C7M51_03225).
(3) 3-Hydroxy-3-methyl-2-oxobutanoic acid <=> (R)-2,3-Dihydroxy-3-methylbutanoate. (R)-2,3-Dihydroxy-3-methylbutanoate + NADP+ <=> 3-Hydroxy-3-methyl-2-oxobutanoic acid + NADPH + H+ (R04440, EC 1.1.1.86). Catalysed by ketol-acid reductoisomerase: ilvC.
- Alternative to steps 2-3: (S)-2-Acetolactate => (R)-2,3-Dihydroxy-3-methylbutanoate. (R)-2,3-Dihydroxy-3-methylbutanoate + NADP+ <=> (S)-2-Acetolactate + NADPH + H+ (R04439, EC 1.1.1.86). Catalysed by ketol-acid reductoisomerase: ilvC.
(4) (R)-2,3-Dihydroxy-3-methylbutanoate => 3-Methyl-2-oxobutanoic acid. (R)-2,3-Dihydroxy-3-methylbutanoate <=> 3-Methyl-2-oxobutanoic acid + H2O (R04441, EC 4.2.1.9). Catalysed by dihydroxy-acid dehydratase: ilvD (C7M51_03228).
(5) 3-Methyl-2-oxobutanoic acid => L-Valine. L-Valine + 2-Oxoglutarate <=> 3-Methyl-2-oxobutanoic acid + L-Glutamate (R01214, EC 2.6.1.42). Catalysed by branched-chain amino acid aminotransferase: ilvE (C7M51_03229).
(6) New starting compound: 2-Oxobutanoate => (S)-2-Aceto-2-hydroxybutanoate. Pyruvate + 2-Oxobutanoate <=> (S)-2-Aceto-2-hydroxybutanoate + CO2 (R08648, EC 2.2.1.6). Catalysed by acetolactate synthase I/II/III large subunit: ilvG, ilvI, budB, ilvB; acetolactate synthase I/III small subunit: ilvH; acetolactate synthase II small subunit: ilvM.
(7) (S)-2-Aceto-2-hydroxybutanoate <=> (R)-3-Hydroxy-3-methyl-2-oxopentanoate (R05069, EC 1.1.1.86). Catalysed by ketol-acid reductoisomerase: ilvC.
(8) (R)-3-Hydroxy-3-methyl-2-oxopentanoate <=> (R)-2,3-Dihydroxy-3-methylpentanoate. (R)-2,3-Dihydroxy-3-methylpentanoate + NADP+ <=> (R)-3-Hydroxy-3-methyl-2-oxopentanoate + NADPH + H+ (R05068, EC 1.1.1.86). Catalysed by ketol-acid reductoisomerase: ilvC.
(9) (R)-2,3-Dihydroxy-3-methylpentanoate => (S)-3-Methyl-2-oxopentanoic acid. (R)-2,3-Dihydroxy-3-methylpentanoate <=> (S)-3-Methyl-2-oxopentanoic acid + H2O (R05070, EC 4.2.1.9). Catalysed by dihydroxy-acid dehydratase: ilvD.
(10) (S)-3-Methyl-2-oxopentanoic acid => L-Isoleucine. L-Isoleucine + 2-Oxoglutarate <=> (S)-3-Methyl-2-oxopentanoic acid + L-Glutamate (R02199, EC 2.6.1.42). Catalysed by branched-chain amino acid aminotransferase: ilvE.

Leucine biosynthesis, 2-oxoisovalerate => 2-oxoisocaproate (module M00432, complete in this genome):
(1) 3-Methyl-2-oxobutanoic acid + Acetyl-CoA => alpha-Isopropylmalate. alpha-Isopropylmalate + CoA <=> Acetyl-CoA + 3-Methyl-2-oxobutanoic acid + H2O (R01213, EC 2.3.3.13). Catalysed by 2-isopropylmalate synthase: leuA (C7M51_00013).
(2) alpha-Isopropylmalate <=> (2R,3S)-3-Isopropylmalate. alpha-Isopropylmalate <=> 2-Isopropylmaleate + H2O (R03968, EC 4.2.1.33). Catalysed by 3-isopropylmalate/(R)-2-methylmalate dehydratase large subunit: leuC1 (C7M51_00011); 3-isopropylmalate/(R)-2-methylmalate dehydratase small subunit: leuD1 (C7M51_00010). Then: (2R,3S)-3-Isopropylmalate <=> 2-Isopropylmaleate + H2O (R04001, EC 4.2.1.33). Catalysed by 3-isopropylmalate/(R)-2-methylmalate dehydratase large subunit: leuC1; 3-isopropylmalate/(R)-2-methylmalate dehydratase small subunit: leuD1.
(3) (2R,3S)-3-Isopropylmalate => 4-Methyl-2-oxopentanoate. (2R,3S)-3-Isopropylmalate + NAD+ <=> (2S)-2-Isopropyl-3-oxosuccinate + NADH + H+ (R04426, EC 1.1.1.85). Catalysed by 3-isopropylmalate dehydrogenase: leuB (C7M51_00012). Then: 4-Methyl-2-oxopentanoate + CO2 <=> (2S)-2-Isopropyl-3-oxosuccinate (R01652). Non-enzymatic.

Isoleucine biosynthesis, pyruvate => 2-oxobutanoate (module M00535, partly present):
(1) Pyruvate => (R)-2-Methylmalate. Reaction R07399. No gene is listed for this step.
(2) (R)-2-Methylmalate => 2-Methylmaleate. (R)-2-Methylmalate <=> 2-Methylmaleate + H2O (R03896, EC 4.2.1.35). Catalysed by 3-isopropylmalate/(R)-2-methylmalate dehydratase large subunit: leuC1; 3-isopropylmalate/(R)-2-methylmalate dehydratase small subunit: leuD1.
(3) 2-Methylmaleate => D-erythro-3-Methylmalate. 2-Methylmaleate + H2O <=> D-erythro-3-Methylmalate (R03898, EC 4.2.1.35). Catalysed by 3-isopropylmalate/(R)-2-methylmalate dehydratase large subunit: leuC1; 3-isopropylmalate/(R)-2-methylmalate dehydratase small subunit: leuD1.
(4) D-erythro-3-Methylmalate => 2-Oxobutanoate. 2-Oxobutanoate + CO2 + NADH + H+ <=> D-erythro-3-Methylmalate + NAD+ (R00994, EC 1.1.1.85). Catalysed by 3-isopropylmalate dehydrogenase: leuB.

Further reactions:
- L-Threonine => 2-Oxobutanoate. L-Threonine <=> 2-Oxobutanoate + Ammonia (R00996, EC 4.3.1.19). Catalysed by threonine dehydratase: ilvA (C7M51_03227).
- 3-Methyl-2-oxobutanoic acid <=> L-Valine. L-Valine + Pyruvate <=> 3-Methyl-2-oxobutanoic acid + L-Alanine (R01215, EC 2.6.1.66). Catalysed by valine--pyruvate aminotransferase: avtA (C7M51_03525); alanine-synthesizing transaminase: alaA (C7M51_02105).
- L-Leucine <=> 4-Methyl-2-oxopentanoate. L-Leucine + 2-Oxoglutarate <=> 4-Methyl-2-oxopentanoate + L-Glutamate (R01090, EC 2.6.1.42). Catalysed by branched-chain amino acid aminotransferase: ilvE.

Modules complete in this genome:
- Valine/isoleucine biosynthesis, pyruvate => valine / 2-oxobutanoate => isoleucine (M00019)
- Isoleucine biosynthesis, threonine => 2-oxobutanoate => isoleucine (M00570)
- Leucine biosynthesis, 2-oxoisovalerate => 2-oxoisocaproate (M00432)
